A KEGG organism pathway
Organism: Campylobacter hominis (Prokaryotes > Bacteria > Campylobacterota > Campylobacter)
Genes are placed on KEGG's reference pathway by orthology. The organism may not use every step.

[Reactions]
- O-1-Alk-1-enyl-2-acyl-sn-glycero-3-phosphoethanolamine => 1-(1-Alkenyl)-sn-glycero-3-phosphoethanolamine. O-1-Alk-1-enyl-2-acyl-sn-glycero-3-phosphoethanolamine + H2O <=> 1-(1-Alkenyl)-sn-glycero-3-phosphoethanolamine + Carboxylate (R07379, EC 3.1.1.4). Catalysed by phospholipase A1/A2: CHAB381_0126.
- 1-Radyl-2-acyl-sn-glycero-3-phosphocholine => 1-Organyl-2-lyso-sn-glycero-3-phosphocholine. 1-Radyl-2-acyl-sn-glycero-3-phosphocholine + H2O <=> 1-Organyl-2-lyso-sn-glycero-3-phosphocholine + Carboxylate (R07387, EC 3.1.1.4). Catalysed by phospholipase A1/A2: CHAB381_0126.

Name of this pathway: Ether lipid metabolism - Campylobacter hominis
KEGG pathway cha00565
Class: Metabolism > Lipid metabolism
